Organism: Setaria viridis
Source: MapMan bin assignment (PLAZA 5.0)

Genes assigned to this bin (4):
- LOC117848809 (glycine cleavage system H protein 2, mitochondrial)
- LOC117862444 (glycine cleavage system H protein, mitochondrial)
- LOC117866972 (glycine cleavage system H protein 2, mitochondrial)
- Sevir.6G128400

MapMan bin: Photosynthesis > photorespiration > glycine decarboxylase complex > lipoamide-containing component H-protein
Identifier: 1.3.4.4
Parent bin: Photosynthesis > photorespiration > glycine decarboxylase complex
